Fructose and mannose metabolism - Granulicatella adiacens
KEGG pathway gad00051
Organism: Granulicatella adiacens (Prokaryotes > Bacteria > Bacilli > Granulicatella)
Derived from the reference map by orthology, which does not show that the pathway is active here.
Only part of this genome's gene assignments is listed here.
Class: Metabolism > Carbohydrate metabolism

Reactions:
D-Fructose 6-phosphate <=> D-Mannose 6-phosphate. D-Mannose 6-phosphate <=> D-Fructose 6-phosphate (R00772, EC 5.3.1.8). Catalysed by mannose-6-phosphate isomerase: K8O88_01400.
D-Fructose => D-Fructose 6-phosphate. ATP + D-Fructose <=> ADP + D-Fructose 6-phosphate (R00760, EC 2.7.1.4). Catalysed by fructokinase: K8O88_09560.
D-Fructose 6-phosphate => D-Fructose 1,6-bisphosphate. ATP + D-Fructose 6-phosphate <=> ADP + D-Fructose 1,6-bisphosphate (R00756, EC 2.7.1.11). Catalysed by 6-phosphofructokinase 1: pfkA (K8O88_08925).
D-Fructose 1,6-bisphosphate <=> D-Glyceraldehyde 3-phosphate. D-Fructose 1,6-bisphosphate <=> Glycerone phosphate + D-Glyceraldehyde 3-phosphate (R01068, EC 4.1.2.13). Catalysed by fructose-bisphosphate aldolase, class II: K8O88_08745.
D-Glyceraldehyde 3-phosphate <=> Glycerone phosphate (R01015, EC 5.3.1.1). Catalysed by triosephosphate isomerase (TIM): tpiA (K8O88_02235), K8O88_08750.
D-Fructose 1-phosphate <=> Glycerone phosphate + D-Glyceraldehyde (R02568, EC 4.1.2.13). Catalysed by fructose-bisphosphate aldolase, class II: K8O88_08745.
D-Fructose 1-phosphate => D-Fructose 1,6-bisphosphate. ATP + D-Fructose 1-phosphate <=> ADP + D-Fructose 1,6-bisphosphate (R13203, EC 2.7.1.56). Catalysed by 1-phosphofructokinase: pfkB (K8O88_06450).
D-Fructose => D-Fructose 1-phosphate. Protein N(pi)-phospho-L-histidine + D-Fructose <=> Protein histidine + D-Fructose 1-phosphate (R03232, EC 2.7.1.202). Catalysed by fructose PTS system EIIA component: K8O88_05450; fructose PTS system EIIB component: K8O88_08050; fructose PTS system EIIBC or EIIC component: K8O88_05455, K8O88_06455, K8O88_08055.
D-Mannose => D-Mannose 6-phosphate. Protein N(pi)-phospho-L-histidine + D-Mannose <=> Protein histidine + D-Mannose 6-phosphate (R02630, EC 2.7.1.191). Catalysed by mannose PTS system EIIAB component: K8O88_00355; mannose PTS system EIIC component: K8O88_00350; mannose PTS system EIID component: K8O88_00345.
L-Rhamnulose => L-Rhamnulose 1-phosphate. ATP + L-Rhamnulose <=> ADP + L-Rhamnulose 1-phosphate (R03014, EC 2.7.1.5). Catalysed by rhamnulokinase: K8O88_07160.
L-Rhamnulose 1-phosphate => (S)-Lactaldehyde + Glycerone phosphate. L-Rhamnulose 1-phosphate <=> Glycerone phosphate + (S)-Lactaldehyde (R02263, EC 4.1.2.19). Catalysed by rhamnulose-1-phosphate aldolase: rhaD (K8O88_02965), rhaD (K8O88_08720).
L-Fucose <=> L-Fuculose (R03163, EC 5.3.1.25, 5.3.1.3). Catalysed by L-fucose/D-arabinose isomerase: K8O88_07130.
L-Fuculose 1-phosphate => (S)-Lactaldehyde + Glycerone phosphate. L-Fuculose 1-phosphate <=> Glycerone phosphate + (S)-Lactaldehyde (R02262, EC 4.1.2.17). Catalysed by L-fuculose-phosphate aldolase: K8O88_07125.
alpha-L-Fucopyranose <=> beta-L-Fucopyranose (R10764, EC 5.1.3.29). Catalysed by L-fucose mutarotase: K8O88_07165.
